# Multi-process regulation > phosphatidylinositol and inositol phosphate system > biosynthesis > phosphatidylinositol kinase activities

Organism: Digitaria exilis
Source: MapMan bin assignment (PLAZA 5.0)

Multi-process regulation > phosphatidylinositol and inositol phosphate system > biosynthesis > phosphatidylinositol kinase activities > phosphatidylinositol 3-kinase (VPS34) (3):
Dexi6B01G0007800 Dexi3B01G0025600 Dexi6A01G0009060

Multi-process regulation > phosphatidylinositol and inositol phosphate system > biosynthesis > phosphatidylinositol kinase activities > phosphatidylinositol 4-kinase activities (17):
- Dexi2B01G0019320
- Dexi6A01G0015760
- Dexi9A01G0011500
- Dexi5A01G0012450
- Dexi4A01G0013780
- Dexi4B01G0013820
- Dexi7A01G0022280
- Dexi4A01G0011450
- Dexi8B01G0007820
- Dexi3A01G0014850
- Dexi8A01G0008950
- Dexi3B01G0015040
- Dexi5B01G0012740
- Dexi9B01G0011030
- Dexi1A01G0012040
- Dexi1B01G0011990
- Dexi7B01G0023050

Multi-process regulation > phosphatidylinositol and inositol phosphate system > biosynthesis > phosphatidylinositol kinase activities > phosphatidylinositol 4-phosphate 5-kinase (PIP5K) (14):
Dexi2A01G0035720, Dexi4B01G0024070, Dexi2B01G0034440, Dexi9B01G0034020, Dexi9A01G0035370, Dexi9A01G0040600, Dexi4A01G0024690, Dexi9B01G0039720, Dexi3A01G0005160, Dexi8A01G0002740, Dexi9B01G0016480, Dexi3B01G0005190, Dexi8B01G0002410, Dexi9A01G0011840

Multi-process regulation > phosphatidylinositol and inositol phosphate system > biosynthesis > phosphatidylinositol kinase activities > phosphatidylinositol 3-phosphate 5-kinase (FAB1) (18):
- Dexi2A01G0012720
- Dexi2A01G0017160
- Dexi2B01G0011910
- Dexi2B01G0016100
- Dexi4A01G0010660
- Dexi4A01G0013970
- Dexi4B01G0010990
- Dexi4B01G0014000
- Dexi5A01G0033970
- Dexi5B01G0034090
- Dexi6A01G0000480
- Dexi6A01G0014050
- Dexi6A01G0015170
- Dexi6B01G0000290
- Dexi6B01G0012350
- Dexi6B01G0013440
- Dexi7A01G0024130
- Dexi7B01G0024690

Multi-process regulation > phosphatidylinositol and inositol phosphate system > biosynthesis > phosphatidylinositol kinase activities > phosphatidylinositol 3,5-bisphosphate biosynthesis scaffold protein (VAC14) (2):
Dexi9A01G0042540, Dexi9B01G0041650

Identifier: 27.5.1.4
Parent bin: Multi-process regulation > phosphatidylinositol and inositol phosphate system > biosynthesis
Child terms with annotated genes: Multi-process regulation > phosphatidylinositol and inositol phosphate system > biosynthesis > phosphatidylinositol kinase activities > phosphatidylinositol 3-kinase (VPS34) (3); Multi-process regulation > phosphatidylinositol and inositol phosphate system > biosynthesis > phosphatidylinositol kinase activities > phosphatidylinositol 4-kinase activities (17); Multi-process regulation > phosphatidylinositol and inositol phosphate system > biosynthesis > phosphatidylinositol kinase activities > phosphatidylinositol 4-phosphate 5-kinase (PIP5K) (14); Multi-process regulation > phosphatidylinositol and inositol phosphate system > biosynthesis > phosphatidylinositol kinase activities > phosphatidylinositol 3-phosphate 5-kinase (FAB1) (18); Multi-process regulation > phosphatidylinositol and inositol phosphate system > biosynthesis > phosphatidylinositol kinase activities > phosphatidylinositol 3,5-bisphosphate biosynthesis scaffold protein (VAC14) (2)
